Pathway: Folate biosynthesis - Streptomyces tubbatahanensis
KEGG pathway stub00790
Organism: Streptomyces tubbatahanensis (Prokaryotes > Bacteria > Actinomycetota > Streptomyces)
Genes are placed on KEGG's reference pathway by orthology. The organism may not use every step.
Class: Metabolism > Metabolism of cofactors and vitamins

Tetrahydrofolate biosynthesis, GTP => THF (module M00126, partly present)
(1) GTP => Formamidopyrimidine nucleoside triphosphate. GTP + H2O <=> Formamidopyrimidine nucleoside triphosphate (R00428, EC 3.5.4.16). Catalysed by GTP cyclohydrolase IA: folE (MMF93_18525).
(2) Formamidopyrimidine nucleoside triphosphate => 2,5-Diaminopyrimidine nucleoside triphosphate. Formamidopyrimidine nucleoside triphosphate + H2O <=> 2,5-Diaminopyrimidine nucleoside triphosphate + Formate (R05046, EC 3.5.4.16). Catalysed by GTP cyclohydrolase IA: folE.
(3) 2,5-Diaminopyrimidine nucleoside triphosphate <=> 2,5-Diamino-6-(5'-triphosphoryl-3',4'-trihydroxy-2'-oxopentyl)-amino-4-oxopyrimidine (R05048, EC 3.5.4.16). Catalysed by GTP cyclohydrolase IA: folE.
(4) 2,5-Diamino-6-(5'-triphosphoryl-3',4'-trihydroxy-2'-oxopentyl)-amino-4-oxopyrimidine => 7,8-Dihydroneopterin 3'-triphosphate. 7,8-Dihydroneopterin 3'-triphosphate + H2O <=> 2,5-Diamino-6-(5'-triphosphoryl-3',4'-trihydroxy-2'-oxopentyl)-amino-4-oxopyrimidine (R04639, EC 3.5.4.16). Catalysed by GTP cyclohydrolase IA: folE.
(5) 7,8-Dihydroneopterin 3'-triphosphate => Dihydroneopterin phosphate. Reaction R04638. No gene is listed for this step.
(6) Dihydroneopterin phosphate => 7,8-Dihydroneopterin. Reaction R04621. No gene is listed for this step.
* Alternative to steps 5-6: 7,8-Dihydroneopterin 3'-triphosphate => 7,8-Dihydroneopterin. 7,8-Dihydroneopterin 3'-triphosphate + 3 H2O <=> 7,8-Dihydroneopterin + 3 Orthophosphate (R04620, EC 3.1.3.1). Catalysed by alkaline phosphatase D: MMF93_24105, MMF93_03695.
(7) 7,8-Dihydroneopterin => 6-(Hydroxymethyl)-7,8-dihydropterin. 7,8-Dihydroneopterin <=> Glycolaldehyde + 6-(Hydroxymethyl)-7,8-dihydropterin (R03504, EC 4.1.2.25). Catalysed by 7,8-dihydroneopterin aldolase/epimerase/oxygenase: folB (MMF93_18540).
(8) 6-(Hydroxymethyl)-7,8-dihydropterin => 6-Hydroxymethyl-7,8-dihydropterin diphosphate. ATP + 6-(Hydroxymethyl)-7,8-dihydropterin <=> AMP + 6-Hydroxymethyl-7,8-dihydropterin diphosphate (R03503, EC 2.7.6.3). Catalysed by 2-amino-4-hydroxy-6-hydroxymethyldihydropteridine diphosphokinase: folK (MMF93_18535).
(9) From the product of step 7: 6-(Hydroxymethyl)-7,8-dihydropterin => Dihydropteroate. 6-(Hydroxymethyl)-7,8-dihydropterin + 4-Aminobenzoate <=> Dihydropteroate + H2O (R03066, EC 2.5.1.15). Catalysed by dihydropteroate synthase: folP (MMF93_18550), folP (MMF93_21745).
(10) From the product of step 8: 6-Hydroxymethyl-7,8-dihydropterin diphosphate => Dihydropteroate. 6-Hydroxymethyl-7,8-dihydropterin diphosphate + 4-Aminobenzoate <=> Diphosphate + Dihydropteroate (R03067, EC 2.5.1.15). Catalysed by dihydropteroate synthase: folP.
(11) Dihydropteroate => Dihydrofolate. ATP + Dihydropteroate + L-Glutamate <=> ADP + Orthophosphate + Dihydrofolate (R02237, EC 6.3.2.12, 6.3.2.17). Catalysed by dihydrofolate synthase / folylpolyglutamate synthase: MMF93_11160.
(12) Dihydrofolate <=> Tetrahydrofolate. Reaction R00936 or R00939. No gene is listed for this step.

Molybdenum cofactor biosynthesis, GTP => molybdenum cofactor (module M00880, partly present)
(1) GTP => (8S)-3',8-Cyclo-7,8-dihydroguanosine 5'-triphosphate. GTP + S-Adenosyl-L-methionine + Reduced acceptor <=> (8S)-3',8-Cyclo-7,8-dihydroguanosine 5'-triphosphate + 5'-Deoxyadenosine + L-Methionine + Acceptor (R09394, EC 4.1.99.22). Catalysed by GTP 3',8-cyclase: moaA (MMF93_07145).
(2) (8S)-3',8-Cyclo-7,8-dihydroguanosine 5'-triphosphate => Precursor Z. (8S)-3',8-Cyclo-7,8-dihydroguanosine 5'-triphosphate + H2O <=> Precursor Z + Diphosphate (R11372, EC 4.6.1.17). Catalysed by cyclic pyranopterin monophosphate synthase: moaC (MMF93_14075).
(3) Precursor Z => Molybdopterin. Precursor Z + 2 Thiocarboxy-[sulfur-carrier protein] <=> Molybdopterin + 2 Sulfur-carrier protein (R09395, EC 2.8.1.12). Catalysed by molybdopterin synthase catalytic subunit: MMF93_22015.
(4) Molybdopterin => Adenylated molybdopterin. Reaction R09726. No gene is listed for this step.
(5) Adenylated molybdopterin => Molybdoenzyme molybdenum cofactor. Adenylated molybdopterin + Molybdate <=> Molybdoenzyme molybdenum cofactor + AMP + H2O (R09735, EC 2.10.1.1). Catalysed by molybdopterin molybdotransferase: MMF93_14080, MMF93_16960.

Further reactions
* GTP => 2,5-Diamino-6-(5-phospho-D-ribosylamino)pyrimidin-4(3H)-one. GTP + 4 H2O <=> Formate + 2,5-Diamino-6-(5-phospho-D-ribosylamino)pyrimidin-4(3H)-one + 2 Orthophosphate (R00425, EC 3.5.4.25). Catalysed by 3,4-dihydroxy 2-butanone 4-phosphate synthase / GTP cyclohydrolase II: MMF93_04895.
* 7,8-Dihydroneopterin => 7,8-Dihydroxanthopterin. 7,8-Dihydroneopterin + Oxygen <=> 7,8-Dihydroxanthopterin + Formate + Glycolaldehyde (R11037, EC 1.13.11.81). Catalysed by 7,8-dihydroneopterin aldolase/epimerase/oxygenase: folB.
* 7,8-Dihydroneopterin <=> 7,8-Dihydromonapterin (R11073, EC 5.1.99.8). Catalysed by 7,8-dihydroneopterin aldolase/epimerase/oxygenase: folB.
* Tetrahydrofolate <=> THF-L-glutamate. ATP + Tetrahydrofolate + L-Glutamate <=> ADP + Orthophosphate + THF-L-glutamate (R00942, EC 6.3.2.17). Catalysed by dihydrofolate synthase / folylpolyglutamate synthase: MMF93_11160.
* 4a-Hydroxytetrahydrobiopterin => Dihydrobiopterin. 4a-Hydroxytetrahydrobiopterin <=> Dihydrobiopterin + H2O (R04734, EC 4.2.1.96). Catalysed by 4a-hydroxytetrahydrobiopterin dehydratase: MMF93_27490.
* Chorismate => 4-Amino-4-deoxychorismate. Chorismate + L-Glutamine <=> 4-Amino-4-deoxychorismate + L-Glutamate (R01716, EC 2.6.1.85). Catalysed by para-aminobenzoate synthetase component II: MMF93_16820; para-aminobenzoate synthetase component I: MMF93_05375.
* THF-polyglutamate <=> THF-polyglutamate. ATP + THF-polyglutamate(n) + L-Glutamate <=> ADP + Orthophosphate + THF-polyglutamate(n+1) (R04241, EC 6.3.2.17). Catalysed by dihydrofolate synthase / folylpolyglutamate synthase: MMF93_11160.
